One subsystem of EMBL GEMs Neorickettsia risticii str Illinois, a genome-scale metabolic model of Neorickettsia risticii str Illinois: 37 reactions and 3 genes.
The model file names no subsystems; reactions are grouped by the subsystem or pathway that their identifiers have in BiGG, VMH, KEGG or MetaCyc, so a group may be only a fragment of its pathway.

1. 1,2 diacylglycerol transport via flipping (periplasm to cytoplasm, n-C14:1)
   1,2-Diacyl-sn-glycerol (ditetradec-7-enoyl, n-C14:1) [periplasm] => 1,2-Diacyl-sn-glycerol (ditetradec-7-enoyl, n-C14:1) [cytosol]

2. 2-Acyl-sn-glycero-3-phosphatidate (n-C16:0) transporter via facilitated diffusion (periplasm)
   2-hexadecanoyl-sn-glycerol 3-phosphate [periplasm] => 2-hexadecanoyl-sn-glycerol 3-phosphate [cytosol]

3. 2-Acyl-sn-glycero-3-phosphoethanolamine (n-C12:0) transporter via facilitated diffusion (periplasm)
   2-Acyl-sn-glycero-3-phosphoethanolamine (n-C12:0) [periplasm] => 2-Acyl-sn-glycero-3-phosphoethanolamine (n-C12:0) [cytosol]

4. 2-Acyl-sn-glycero-3-phosphoethanolamine (n-C14:0) transporter via facilitated diffusion (periplasm)
   2-Acyl-sn-glycero-3-phosphoethanolamine (n-C14:0) [periplasm] => 2-Acyl-sn-glycero-3-phosphoethanolamine (n-C14:0) [cytosol]

5. 2-Acyl-sn-glycero-3-phosphoethanolamine (n-C16:0) transporter via facilitated diffusion (periplasm)
   2-Acyl-sn-glycero-3-phosphoethanolamine (n-C16:0) [periplasm] => 2-Acyl-sn-glycero-3-phosphoethanolamine (n-C16:0) [cytosol]

6. 2-Acyl-sn-glycero-3-phosphoethanolamine (n-C18:1) transporter via facilitated diffusion (periplasm)
   2-Acyl-sn-glycero-3-phosphoethanolamine (n-C18:1) [periplasm] => 2-Acyl-sn-glycero-3-phosphoethanolamine (n-C18:1) [cytosol]

7. 4 hydroxyphenylacetate transport in via proton symport periplasm
   H+ [periplasm] + 4-Hydroxyphenylacetate [periplasm] => H+ [cytosol] + 4-Hydroxyphenylacetate [cytosol]

8. Arginine/ornithine antiporter (periplasm)
   Ornithine [cytosol] + L-Arginine [periplasm] <=> L-Arginine [cytosol] + Ornithine [periplasm]

9. Beta-alanine transport in via proton symport (periplasm)
   Beta-Alanine [periplasm] + H+ [periplasm] => Beta-Alanine [cytosol] + H+ [cytosol]

10. L-carnitine outward transport (H+ antiport)
   L-Carnitine [periplasm] + H+ [periplasm] <=> L-Carnitine [cytosol] + H+ [cytosol]
   Genes: WP_015816614.1

11. Crotonobetaine transport via ABC system (periplasm)
   ATP [cytosol] + H2O [cytosol] + Crotonobetaine [periplasm] => ADP [cytosol] + Crotonobetaine [cytosol] + H+ [cytosol] + Phosphate [cytosol]

12. Cronobetaine outward transport (H+ antiport)
   Crotonobetaine [periplasm] + H+ [periplasm] <=> Crotonobetaine [cytosol] + H+ [cytosol]
   Genes: WP_015816614.1

13. Enterochelin transport2 via ABC system periplasm
   ATP [cytosol] + Enterochelin [cytosol] + H2O [cytosol] => ADP [cytosol] + H+ [cytosol] + Phosphate [cytosol] + Enterochelin [periplasm]
   Genes: WP_012779436.1

14. D-glucarate transport via proton symport, reversible (periplasm)
   D-Glucarate [periplasm] + H+ [periplasm] <=> D-Glucarate [cytosol] + H+ [cytosol]

15. Glycine betaine transport via proton symport (periplasm)
   Glycine betaine [periplasm] + H+ [periplasm] => Glycine betaine [cytosol] + H+ [cytosol]
   Genes: WP_015816614.1

16. H2O transport via diffusion (periplasm)
   H2O [periplasm] <=> H2O [cytosol]
   Genes: none (spontaneous)

17. Hydrogen transport diffusion (periplasm)
   H2 [periplasm] <=> H2 [cytosol]
   Genes: none (spontaneous)

18. Phosphatidylethanolamine transport via ABC system (n-C12:0, periplasm)
   ATP [cytosol] + H2O [cytosol] + Phosphatidylethanolamine (didodecanoyl, n-C12:0) [cytosol] => ADP [cytosol] + H+ [cytosol] + Phosphate [cytosol] + Phosphatidylethanolamine (didodecanoyl, n-C12:0) [periplasm]
   Genes: WP_012779436.1 or WP_015816678.1

19. Phosphatidylethanolamine transport via ABC system (n-C14:0, periplasm)
   ATP [cytosol] + H2O [cytosol] + Phosphatidylethanolamine (ditetradecanoyl, n-C14:0) [cytosol] => ADP [cytosol] + H+ [cytosol] + Phosphate [cytosol] + Phosphatidylethanolamine (ditetradecanoyl, n-C14:0) [periplasm]
   Genes: WP_015816678.1

20. Phosphatidylethanolamine transport via ABC system (n-C16:0, periplasm)
   ATP [cytosol] + H2O [cytosol] + Phosphatidylethanolamine (dihexadecanoyl, n-C16:0) [cytosol] => ADP [cytosol] + H+ [cytosol] + Phosphate [cytosol] + Phosphatidylethanolamine (dihexadecanoyl, n-C16:0) [periplasm]
   Genes: WP_012779436.1 or WP_015816678.1

21. Phosphatidylethanolamine transport via ABC system (n-C18:0, periplasm)
   ATP [cytosol] + H2O [cytosol] + Phosphatidylethanolamine (dioctadecanoyl, n-C18:0) [cytosol] => ADP [cytosol] + H+ [cytosol] + Phosphate [cytosol] + Phosphatidylethanolamine (dioctadecanoyl, n-C18:0) [periplasm]
   Genes: WP_012779436.1 or WP_015816678.1

22. Phosphatidylethanolamine transport via ABC system (n-C18:1, periplasm)
   ATP [cytosol] + H2O [cytosol] + Phosphatidylethanolamine (dioctadec-11-enoyl, n-C18:1) [cytosol] => ADP [cytosol] + H+ [cytosol] + Phosphate [cytosol] + Phosphatidylethanolamine (dioctadec-11-enoyl, n-C18:1) [periplasm]
   Genes: WP_012779436.1 or WP_015816678.1

23. Phosphatidylglycerol transport via ABC system (n-C12:0, periplasm)
   ATP [cytosol] + H2O [cytosol] + Phosphatidylglycerol (didodecanoyl, n-C12:0) [cytosol] => ADP [cytosol] + H+ [cytosol] + Phosphate [cytosol] + Phosphatidylglycerol (didodecanoyl, n-C12:0) [periplasm]
   Genes: WP_015816678.1

24. Phosphatidylglycerol transport via ABC system (n-C14:0, periplasm)
   ATP [cytosol] + H2O [cytosol] + Phosphatidylglycerol (ditetradecanoyl, n-C14:0) [cytosol] => ADP [cytosol] + H+ [cytosol] + Phosphate [cytosol] + Phosphatidylglycerol (ditetradecanoyl, n-C14:0) [periplasm]
   Genes: WP_015816678.1

25. Phosphatidylglycerol transport via ABC system (n-C14:1, periplasm)
   ATP [cytosol] + H2O [cytosol] + Phosphatidylglycerol (ditetradec-7-enoyl, n-C14:1) [cytosol] => ADP [cytosol] + H+ [cytosol] + Phosphate [cytosol] + Phosphatidylglycerol (ditetradec-7-enoyl, n-C14:1) [periplasm]
   Genes: WP_015816678.1

26. Phosphatidylglycerol transport via ABC system (n-C16:0, periplasm)
   ATP [cytosol] + H2O [cytosol] + Phosphatidylglycerol (dihexadecanoyl, n-C16:0) [cytosol] => ADP [cytosol] + H+ [cytosol] + Phosphate [cytosol] + Phosphatidylglycerol (dihexadecanoyl, n-C16:0) [periplasm]
   Genes: WP_015816678.1

27. Phosphatidylglycerol transport via ABC system (n-C18:1, periplasm)
   ATP [cytosol] + H2O [cytosol] + Phosphatidylglycerol (dioctadec-11-enoyl, n-C18:1) [cytosol] => ADP [cytosol] + H+ [cytosol] + Phosphate [cytosol] + Phosphatidylglycerol (dioctadec-11-enoyl, n-C18:1) [periplasm]
   Genes: WP_015816678.1

28. Phosphatidylglycerophosphate transport via ABC system (n-C12:0, periplasm)
   ATP [cytosol] + H2O [cytosol] + Phosphatidylglycerophosphate (didodecanoyl, n-C12:0) [cytosol] => ADP [cytosol] + H+ [cytosol] + Phosphate [cytosol] + Phosphatidylglycerophosphate (didodecanoyl, n-C12:0) [periplasm]
   Genes: WP_012779436.1 or WP_015816678.1

29. Phosphatidylglycerophosphate transport via ABC system (n-C14:0, periplasm)
   ATP [cytosol] + H2O [cytosol] + Phosphatidylglycerophosphate (ditetradecanoyl, n-C14:0) [cytosol] => ADP [cytosol] + H+ [cytosol] + Phosphate [cytosol] + Phosphatidylglycerophosphate (ditetradecanoyl, n-C14:0) [periplasm]
   Genes: WP_015816678.1

30. L-phenylalanine reversible transport via proton symport (periplasm)
   H+ [periplasm] + L-Phenylalanine [periplasm] <=> H+ [cytosol] + L-Phenylalanine [cytosol]

31. L-proline reversible transport via proton symport (periplasm)
   H+ [periplasm] + L-Proline [periplasm] <=> H+ [cytosol] + L-Proline [cytosol]
   Genes: WP_015816614.1

32. Pyridoxamine import
   Pyridoxamine [periplasm] => Pyridoxamine [cytosol]

33. Salmochelin S4 transport via ABC system periplasm
   ATP [cytosol] + H2O [cytosol] + Salmochelin-S4 [cytosol] => ADP [cytosol] + H+ [cytosol] + Phosphate [cytosol] + Salmochelin-S4 [periplasm]
   Genes: WP_012779436.1

34. L-serine via sodium symport (periplasm)
   Sodium [periplasm] + L-Serine [periplasm] => Sodium [cytosol] + L-Serine [cytosol]

35. Shikimate transport in via proton symport (periplasm)
   H+ [periplasm] + Shikimate [periplasm] => H+ [cytosol] + Shikimate [cytosol]
   Genes: WP_015816614.1

36. D-carnitine outward transport (H+ antiport)
   D-Carnitine [periplasm] + H+ [periplasm] <=> D-Carnitine [cytosol] + H+ [cytosol]
   Genes: WP_015816614.1

37. L-carnitine/D-carnitine antiporter (periplasm)
   D-Carnitine [cytosol] + L-Carnitine [periplasm] => L-Carnitine [cytosol] + D-Carnitine [periplasm]

Subsystem: Transport, Inner Membrane